Glycolysis in Molossus molossus

Class: Carbohydrate degradation. Proteins placed by automatic annotation (unreviewed entries).

Sub-pathway: D-glyceraldehyde 3-phosphate and glycerone phosphate from D-glucose
Step 1 of 4: hexokinase (EC 2.7.1.1); glucokinase (EC 2.7.1.2). Genes: HJG59_006324 (A0A7J8DP47)
  D-glucose + ATP = D-glucose 6-phosphate + ADP + H(+) [RHEA:17825]
  a D-hexose + ATP = a D-hexose 6-phosphate + ADP + H(+) [RHEA:22740]
Step 1 of 4: hexokinase (EC 2.7.1.1); glucokinase (EC 2.7.1.2). Genes: HJG59_006324 (A0A7J8DP26), HJG59_006327 (A0A7J8DPR2), HJG59_006325 (A0A7J8E2F6), HJG59_005541 (A0A7J8HCP6), HJG59_006326 (A0A7J8I7P2)
  D-glucose + ATP = D-glucose 6-phosphate + ADP + H(+) [RHEA:17825]
  a D-hexose + ATP = a D-hexose 6-phosphate + ADP + H(+) [RHEA:22740]
  D-fructose + ATP = D-fructose 6-phosphate + ADP + H(+) [RHEA:16125]
Step 1 of 4: hexokinase (EC 2.7.1.1); glucokinase (EC 2.7.1.2); mannokinase (EC 2.7.1.7). Genes: HJG59_005541 (A0A7J8HBR7)
  D-glucose + ATP = D-glucose 6-phosphate + ADP + H(+) [RHEA:17825]
  a D-hexose + ATP = a D-hexose 6-phosphate + ADP + H(+) [RHEA:22740]
  D-fructose + ATP = D-fructose 6-phosphate + ADP + H(+) [RHEA:16125]
  D-mannose + ATP = D-mannose 6-phosphate + ADP + H(+) [RHEA:11028]
Step 2 of 4: glucose-6-phosphate isomerase (EC 5.3.1.9). Genes: pgi (HJG59_005847, A0A7J8C7I5)
  alpha-D-glucose 6-phosphate = beta-D-fructose 6-phosphate [RHEA:11816]
Step 3 of 4: 6-phosphofructokinase (EC 2.7.1.11). Genes: HJG59_014091 (A0A7J8G0N6), HJG59_014090 (A0A7J8I126), HJG59_014092 (A0A7J8JYG3)
  beta-D-fructose 6-phosphate + ATP = beta-D-fructose 1,6-bisphosphate + ADP + H(+) [RHEA:16109]
Step 4 of 4: fructose-bisphosphate aldolase (EC 4.1.2.13). Genes: HJG59_000594 (A0A7J8CVA7), HJG59_000593 (A0A7J8EBI4)
  beta-D-fructose 1,6-bisphosphate = D-glyceraldehyde 3-phosphate + dihydroxyacetone phosphate [RHEA:14729]
Step 4 of 4: fructose-bisphosphate aldolase (EC 4.1.2.13). Genes: HJG59_000594 (A0A7J8CVG9), HJG59_000593 (A0A7J8EBK4)
  beta-D-fructose 1,6-bisphosphate = D-glyceraldehyde 3-phosphate + dihydroxyacetone phosphate [RHEA:14729]
  beta-D-fructose 1-phosphate = D-glyceraldehyde + dihydroxyacetone phosphate [RHEA:30851]

Sub-pathway: D-glyceraldehyde 3-phosphate from glycerone phosphate
Step 1 of 1: triose-phosphate isomerase (EC 5.3.1.1); methylglyoxal synthase (EC 4.2.3.3). Genes: HJG59_018651 (A0A7J8G1Z8)
  D-glyceraldehyde 3-phosphate = dihydroxyacetone phosphate [RHEA:18585]
  dihydroxyacetone phosphate = methylglyoxal + phosphate [RHEA:17937]

Sub-pathway: pyruvate from D-glyceraldehyde 3-phosphate
Step 1 of 5: glyceraldehyde-3-phosphate dehydrogenase (phosphorylating) (EC 1.2.1.12); glyceraldehyde-3-phosphate dehydrogenase (NAD(P)(+)) (phosphorylating) (EC 1.2.1.59). Genes: HJG59_005489 (A0A7J8C7I0)
  D-glyceraldehyde 3-phosphate + phosphate + NAD(+) = (2R)-3-phospho-glyceroyl phosphate + NADH + H(+) [RHEA:10300]
Step 1 of 5: glyceraldehyde-3-phosphate dehydrogenase (phosphorylating) (EC 1.2.1.12); glyceraldehyde-3-phosphate dehydrogenase (NAD(P)(+)) (phosphorylating) (EC 1.2.1.59). Genes: HJG59_005488 (A0A7J8FX70)
  D-glyceraldehyde 3-phosphate + phosphate + NAD(+) = (2R)-3-phospho-glyceroyl phosphate + NADH + H(+) [RHEA:10300]
  S-nitroso-L-cysteinyl-[GAPDH] + L-cysteinyl-[protein] = L-cysteinyl-[GAPDH] + S-nitroso-L-cysteinyl-[protein] [RHEA:66684]
Step 2 of 5: phosphoglycerate kinase (EC 2.7.2.3); non-specific serine/threonine protein kinase (EC 2.7.11.1). Genes: HJG59_014113 (A0A7J8J796)
  (2R)-3-phosphoglycerate + ATP = (2R)-3-phospho-glyceroyl phosphate + ADP [RHEA:14801]
  L-seryl-[protein] + ATP = O-phospho-L-seryl-[protein] + ADP + H(+) [RHEA:17989]
Step 4 of 5: phosphopyruvate hydratase (EC 4.2.1.11). Genes: HJG59_004503 (A0A7J8CXG2), HJG59_004504 (A0A7J8DP95), HJG59_004501 (A0A7J8F7N9)
  (2R)-2-phosphoglycerate = phosphoenolpyruvate + H2O [RHEA:10164]
Step 5 of 5: pyruvate kinase (EC 2.7.1.40). Genes: HJG59_014304 (A0A7J8CSR7), HJG59_007820 (A0A7J8JV26), HJG59_014305 (A0A7J8JYF5)
  pyruvate + ATP = phosphoenolpyruvate + ADP + H(+) [RHEA:18157]

Not placed at a step:
Other members. Genes: HJG59_000594 (A0A7J8CVQ9), HJG59_004504 (A0A7J8DNK8), HJG59_004501 (A0A7J8F7C3), HJG59_004502 (A0A7J8FWR4), HJG59_007821 (A0A7J8JWR9), HJG59_014305 (A0A7J8JYE6)
